EMBL GEMs Staphylococcus simiae CCM 7213: Glycine and Serine Metabolism
Organism: Staphylococcus simiae CCM 7213
7 reactions and 6 genes.
The model file names no subsystems; reactions are grouped by the subsystem or pathway that their identifiers have in BiGG, VMH, KEGG or MetaCyc, so a group may be only a fragment of its pathway.

- NADP+ + D-Serine ⇌ 2-Aminomalonate semialdehyde + H+ + NADPH in the cytosol. D-serine dehydrogenase, encoded by WP_002463315.1.
- NADP+ + L-Serine ⇌ 2-Aminomalonate semialdehyde + H+ + NADPH in the cytosol. L-serine dehydrogenase (EC 1.1.1.276), encoded by WP_002463315.1.
- L-Serine + 5,6,7,8-Tetrahydrofolate ⇌ Glycine + H2O + 5,10-Methylenetetrahydrofolate in the cytosol. Glycine hydroxymethyltransferase, reversible (EC 2.1.2.1), encoded by WP_002464806.1.
- Acetyl-CoA + Glycine ⇌ L-2-Amino-3-oxobutanoate + CoA in the cytosol. Glycine C-acetyltransferase (EC 2.3.1.37), encoded by WP_002465096.1.
- 3-Phospho-D-glycerate + NAD+ → 3-Phosphohydroxypyruvate + H+ + NADH in the cytosol. Phosphoglycerate dehydrogenase (EC 1.1.1.95), encoded by WP_002463631.1.
- 3-Phosphohydroxypyruvate + L-Glutamate → 2-Oxoglutarate + O-Phospho-L-serine in the cytosol. Phosphoserine transaminase (EC 2.6.1.52), no gene assigned.
- L-Serine → Ammonium + Pyruvate in the cytosol. L-serine deaminase (EC 4.3.1.19), encoded by WP_002463431.1 and WP_002463433.1.